One subsystem of EMBL GEMs Helcococcus sueciensis DSM 17243, a genome-scale metabolic model of Helcococcus sueciensis DSM 17243: 3 reactions.
The model file names no subsystems; reactions are grouped by the subsystem or pathway that their identifiers have in BiGG, VMH, KEGG or MetaCyc, so a group may be only a fragment of its pathway.

- Coenzyme A + S Succinyldihydrolipoamide → Succinyl-CoA + Dihydrolipoamide in the cytosol. Oxoglutarate dehydrogenase (dihydrolipoamide S-succinyltransferase) (EC 2.3.1.61), no gene assigned.
- Flavin adenine dinucleotide reduced + Fumarate → Flavin adenine dinucleotide oxidized + Succinate in the cytosol. FRD (EC 1.3.5.1), no gene assigned.
- L-Malate + O2 → Hydrogen peroxide + Oxaloacetate in the cytosol. Malate oxidase (EC 1.1.5.4), no gene assigned.

Subsystem: Citric Acid Cycle